Pathway: Valine, leucine and isoleucine degradation - Lysinibacillus xylanilyticus
KEGG pathway lxn00280
Organism: Lysinibacillus xylanilyticus (Prokaryotes > Bacteria > Bacilli > Lysinibacillus)
Derived from the reference map by orthology, which does not show that the pathway is active here.
Only part of this genome's gene assignments is listed here.
Class: Metabolism > Amino acid metabolism

Reactions
* Enzyme N6-(dihydrolipoyl)lysine => Enzyme N6-(lipoyl)lysine. Enzyme N6-(dihydrolipoyl)lysine + NAD+ <=> Enzyme N6-(lipoyl)lysine + NADH + H+ (R07618, EC 1.8.1.4). Catalysed by dihydrolipoyl dehydrogenase: lpdA (ACQCPS_04275).
* (R)-Methylmalonyl-CoA <=> Succinyl-CoA (R00833, EC 5.4.99.2). Catalysed by methylmalonyl-CoA mutase: scpA (ACQCPS_16435).
